A KEGG organism pathway
Organism: Pseudoduganella albidiflava (Prokaryotes > Bacteria > Betaproteobacteria > Pseudoduganella)
Projected from a reference pathway through KEGG orthologs, so not all of it need apply to this organism.
Only part of this genome's gene assignments is listed here.

Reactions
* Feruloyl-CoA => 4-Hydroxy-3-methoxyphenyl-beta-hydroxypropanoyl-CoA. Feruloyl-CoA + H2O <=> 4-Hydroxy-3-methoxyphenyl-beta-hydroxypropanoyl-CoA (R05772, EC 4.1.2.61). Catalysed by feruloyl-CoA hydratase/lyase: EYF70_13790.
* 4-Hydroxy-3-methoxyphenyl-beta-hydroxypropanoyl-CoA <=> 4-Hydroxy-3-methoxy-benzaldehyde + Acetyl-CoA (R05773, EC 4.1.2.61). Catalysed by feruloyl-CoA hydratase/lyase: EYF70_13790.

This pathway is Biosynthesis of various alkaloids - Pseudoduganella albidiflava.
KEGG pathway mali00996
Class: Metabolism > Biosynthesis of other secondary metabolites
